Organism: Methylobacterium oryzae CBMB20. Proteins placed by automatic annotation (unreviewed entries).

Other members. Genes: efp (MOC_3105, A0A089NWF1)

Pathway: polypeptide chain elongation (protein biosynthesis) in Methylobacterium oryzae CBMB20.
